Organism: Flavobacterium sangjuense. Proteins placed by automatic annotation (unreviewed entries).

Sub-pathway: UDP-alpha-D-glucuronate from UDP-alpha-D-glucose
Step 1 of 1: UDP-glucose 6-dehydrogenase (EC 1.1.1.22). Genes: rkpK (GS03_01355, A0A4P7PSG7)
  UDP-alpha-D-glucose + 2 NAD(+) + H2O = UDP-alpha-D-glucuronate + 2 NADH + 3 H(+) [RHEA:23596]

Pathway: UDP-alpha-D-glucuronate biosynthesis (nucleotide-sugar biosynthesis) in Flavobacterium sangjuense.
